EMBL GEMs Spiroplasma helicoides TABS 2: Reactions with no subsystem
Organism: Spiroplasma helicoides TABS 2
5 reactions and 2 genes.

reaction | equation | compartment | EC | gene rule | PMID
Alcohol dehydrogenase (butanol) NADP depnedent | NADP+ + Butanol => Butanal + H+ + NADPH | cytosol | 1.1.1, 1.1.1.-, 1.1.1.1 | - | -
LL-diaminopimelate aminotransferase | LL-2,6-Diaminoheptanedioate + 2-Oxoglutarate => L-Glutamate + H+ + H2O + 2,3,4,5-Tetrahydrodipicolinate | cytosol | 2.6.1.83 | - | -
Biomass reaction | 0.000215957 10-Formyltetrahydrofolate + 0.497466 L-Alanine + 0.000215957 S-Adenosyl-L-methionine + 0.286451 L-Arginine + 0.233442 L-Asparagine + 0.233442 L-Aspartate + 52.4155 ATP + 0.00504062 Calcium + 0.00504062 Chloride + 0.000557809 CoA + 9.68419e-05 Co2+ + 0.129292 CTP + 0.000686609 Cu2+ + 0.0886878 L-Cysteine + 0.0253397 DATP + 0.0261638 DCTP + 0.0261638 DGTP + 0.0253397 DTTP + 0.000215957 FAD + 0.00650293 Fe2+ + 0.00756142 Fe3+ + 0.254849 L-Glutamine + 0.254849 L-Glutamate + 0.59329 Glycine + 0.208303 GTP + 47.0666 H2O + 0.0917461 L-Histidine + 0.281354 L-Isoleucine + 0.189029 Potassium + 0.436303 L-Leucine + 0.332324 L-Lysine + 0.148832 L-Methionine + 0.00840103 Magnesium + 0.000215957 5,10-Methylenetetrahydrofolate + 0.000669178 Mn2+ + 9.68419e-05 Menaquinol 8 + 0.00177318 NAD+ + 0.000432883 NADP+ + 0.179414 L-Phenylalanine + 0.214074 L-Proline + 0.000215957 Pyridoxal 5'-phosphate + 0.000215957 Riboflavin + 0.208977 L-Serine + 0.004201 Sulfate + 0.000215957 5,6,7,8-Tetrahydrofolate + 0.000215957 Thiamine diphosphate + 0.245675 L-Threonine + 0.0550478 L-Tryptophan + 0.133541 L-Tyrosine + 0.0968419 Undecaprenyl-diphospho-N-acetylmuramoyl-(N-acetylglucosamine)-L-ala-D-glu-meso-2,6-diaminopimeloyl-D-ala-D-ala + 0.139553 UTP + 0.409798 L-Valine + 0.000330231 Zinc => 52.2462 ADP + 52.2462 H+ + 52.242 Phosphate + 0.749462 Diphosphate | cytosol | - | - | -
Nicotinate phosphoribosyltransferase | Nicotinate D-ribonucleotide + Diphosphate <=> H+ + Nicotinate + 5-Phospho-alpha-D-ribose 1-diphosphate | cytosol | - | WP_069116947.1 | -
Phosphoglycerate mutase | 3-Phospho-D-glycerate <=> D-Glycerate 2-phosphate | cytosol | 5.4.2.12 | WP_069115893.1 | -